L-histidine degradation into L-glutamate in Legionella norrlandica

Class: Amino-acid degradation. Proteins placed by automatic annotation (unreviewed entries).

Sub-pathway: N-formimidoyl-L-glutamate from L-histidine
Step 1 of 3: histidine ammonia-lyase (EC 4.3.1.3). Genes: hutH (EP47_07220, A0A0A2SS53)
  L-histidine = trans-urocanate + NH4(+) [RHEA:21232]
Step 2 of 3: urocanate hydratase (EC 4.2.1.49). Genes: hutU (EP47_07215, A0A0A2SWZ2)
  4-imidazolone-5-propanoate = trans-urocanate + H2O [RHEA:13101]
Step 3 of 3: imidazolonepropionase (EC 3.5.2.7). Genes: hutI (EP47_09730, A0A0A2SPU7)
  4-imidazolone-5-propanoate + H2O = N-formimidoyl-L-glutamate [RHEA:23660]

Sub-pathway: L-glutamate from N-formimidoyl-L-glutamate (hydrolase route)
Step 1 of 1: formimidoylglutamase (EC 3.5.3.8). Genes: hutG (EP47_09720, A0A0A2SNQ2)
  N-formimidoyl-L-glutamate + H2O = formamide + L-glutamate [RHEA:22492]
